A KEGG organism pathway
Organism: Ictalurus punctatus (channel catfish) (Eukaryotes > Animals > Fishes > Siluriformes)
The steps and any description are KEGG's general ones. This genome's genes are matched to them by orthology.

[Reaction sequence 1]
(1) Lactosylceramide => Lc3Cer. UDP-N-acetyl-D-glucosamine + Lactosylceramide <=> UDP + Lc3Cer (R05971, EC 2.4.1.206). Catalysed by beta-1,3-N-acetylglucosaminyltransferase 5: b3gnt5a (100528972), b3gnt5b (108267178).
(2) Lc3Cer => Lc4Cer. UDP-D-galactose + Lc3Cer <=> UDP + Lc4Cer (R06006, EC 2.4.1.86). Catalysed by beta-1,3-galactosyltransferase 1: b3galt1b (108266146), b3galt1a (108272427); beta-1,3-galactosyltransferase 2: b3galt8 (108255975), 108259427, 108259433, 108259436, 108267475, b3galt2 (108270796), 108271308.

[Further reactions]
Lc3Cer => Paragloboside. UDP-D-galactose + Lc3Cer <=> UDP + Paragloboside (R05977, EC 2.4.1.275, 2.4.1.-). Catalysed by beta-1,4-galactosyltransferase 1: 108260689, b4galt1l (108277608); beta-1,4-galactosyltransferase 2: b4galt2 (108267387); beta-1,4-galactosyltransferase 3: si:dkey-199f5.8 (108256292), b4galt3 (108276285); beta-1,4-galactosyltransferase 4: b4galt4 (108260163).
Lc4Cer => 3'-isoLM1. CMP-N-acetylneuraminate + Lc4Cer <=> CMP + 3'-isoLM1 (R06153, EC 2.4.3.6). Catalysed by N-acetyllactosaminide alpha-2,3-sialyltransferase (sialyltransferase 6): st3gal3a (108271839), st3gal3b (108280530).
Paragloboside => nLc5Cer. UDP-N-acetyl-D-glucosamine + Paragloboside <=> UDP + nLc5Cer (R05975, EC 2.4.1.149). Catalysed by N-acetyllactosaminide beta-1,3-N-acetylglucosaminyltransferase: b3gnt2a (108259010), si:dkey-160o24.3 (108268832), b3gnt2b (108269904), si:dkey-175m17.6 (108278533); beta-1,3-N-acetylglucosaminyltransferase 3: 108265513, 108265514, 108265849, 108266016, 108266017, 128632865.
nLc5Cer => nLc6Cer. UDP-D-galactose + nLc5Cer <=> UDP + nLc6Cer (R06033, EC 2.4.1.-). Catalysed by beta-1,4-galactosyltransferase 1: 108260689, b4galt1l; beta-1,4-galactosyltransferase 3: si:dkey-199f5.8, b4galt3; beta-1,4-galactosyltransferase 4: b4galt4.
nLc6Cer => nLc7Cer. UDP-N-acetyl-D-glucosamine + nLc6Cer <=> UDP + nLc7Cer (R05974, EC 2.4.1.149). Catalysed by N-acetyllactosaminide beta-1,3-N-acetylglucosaminyltransferase: b3gnt2a, si:dkey-160o24.3, b3gnt2b, si:dkey-175m17.6; beta-1,3-N-acetylglucosaminyltransferase 3: 108265513, 108265514, 108265849, 108266016, 108266017, 128632865.
VI2Fuc-nLc6 => (Gal)3 (Glc)1 (GlcNAc)2 (LFuc)2 (Cer)1. GDP-L-fucose + VI2Fuc-nLc6 <=> GDP + G00081 (R06076, EC 2.4.1.152). Catalysed by 4-galactosyl-N-acetylglucosaminide 3-alpha-L-fucosyltransferase: 108256900, 108263097, fut9a (108270007), si:ch1073-440p11.2 (108274821); galactoside alpha-1,3-fucosyltransferase 4: 108280630.
(Gal)3 (Glc)1 (GlcNAc)2 (LFuc)2 (Cer)1 => Trifucosyl Lewis y. GDP-L-fucose + G00081 <=> GDP + Trifucosyl Lewis y (R06227, EC 2.4.1.152, 2.4.1.-). Catalysed by 4-galactosyl-N-acetylglucosaminide 3-alpha-L-fucosyltransferase: 108256900, 108263097, fut9a, si:ch1073-440p11.2; galactoside alpha-1,3-fucosyltransferase 4: 108280630.
nLc6Cer => V3Fuc-nLc6Cer. GDP-L-fucose + nLc6Cer <=> GDP + V3Fuc-nLc6Cer (R06038, EC 2.4.1.152, 2.4.1.-). Catalysed by 4-galactosyl-N-acetylglucosaminide 3-alpha-L-fucosyltransferase: 108256900, 108263097, fut9a, si:ch1073-440p11.2; galactoside alpha-1,3-fucosyltransferase 4: 108280630.
V3Fuc-nLc6Cer => V3Fuc,III3Fuc-nLc6Cer. GDP-L-fucose + V3Fuc-nLc6Cer <=> GDP + V3Fuc,III3Fuc-nLc6Cer (R06221, EC 2.4.1.152, 2.4.1.-). Catalysed by 4-galactosyl-N-acetylglucosaminide 3-alpha-L-fucosyltransferase: 108256900, 108263097, fut9a, si:ch1073-440p11.2; galactoside alpha-1,3-fucosyltransferase 4: 108280630.
nLc6Cer => III3Fuc-nLc6Cer. GDP-L-fucose + nLc6Cer <=> GDP + III3Fuc-nLc6Cer (R06230, EC 2.4.1.152, 2.4.1.-). Catalysed by 4-galactosyl-N-acetylglucosaminide 3-alpha-L-fucosyltransferase: 108256900, 108263097, fut9a, si:ch1073-440p11.2; galactoside alpha-1,3-fucosyltransferase 4: 108280630.
IV2Fuc-nLc4Cer => III3,IV2Fuc-nLc4Cer. GDP-L-fucose + IV2Fuc-nLc4Cer <=> GDP + III3,IV2Fuc-nLc4Cer (R06095, EC 2.4.1.152, 2.4.1.-). Catalysed by 4-galactosyl-N-acetylglucosaminide 3-alpha-L-fucosyltransferase: 108256900, 108263097, fut9a, si:ch1073-440p11.2; galactoside alpha-1,3-fucosyltransferase 4: 108280630.
Paragloboside => III3Fuc-nLc4Cer. GDP-L-fucose + Paragloboside <=> GDP + III3Fuc-nLc4Cer (R06025, EC 2.4.1.152, 2.4.1.-). Catalysed by 4-galactosyl-N-acetylglucosaminide 3-alpha-L-fucosyltransferase: 108256900, 108263097, fut9a, si:ch1073-440p11.2; galactoside alpha-1,3-fucosyltransferase 4: 108280630.
Sialyl-3-paragloboside => 3',8'-LD1. CMP-N-acetylneuraminate + Sialyl-3-paragloboside <=> CMP + 3',8'-LD1 (R06032, EC 2.4.3.8). Catalysed by alpha-N-acetylneuraminate alpha-2,8-sialyltransferase (sialyltransferase 8A): st8sia1 (108279455), 108279490.
Sialyl-3-paragloboside => IV3NeuAc,III3Fuc-nLc4Cer. GDP-L-fucose + Sialyl-3-paragloboside <=> GDP + IV3NeuAc,III3Fuc-nLc4Cer (R06075, EC 2.4.1.-). Catalysed by galactoside alpha-1,3-fucosyltransferase 4: 108280630; galactoside alpha-1,3-fucosyltransferase 7: fut7 (108279326).
nLc8Cer => (Gal)4 (Glc)1 (GlcNAc)3 (LFuc)1 (Cer)1. GDP-L-fucose + nLc8Cer <=> GDP + G00084 (R06039, EC 2.4.1.152, 2.4.1.-). Catalysed by 4-galactosyl-N-acetylglucosaminide 3-alpha-L-fucosyltransferase: 108256900, 108263097, fut9a, si:ch1073-440p11.2; galactoside alpha-1,3-fucosyltransferase 4: 108280630.
(Gal)4 (Glc)1 (GlcNAc)3 (LFuc)1 (Cer)1 => (Gal)4 (Glc)1 (GlcNAc)3 (LFuc)2 (Cer)1. GDP-L-fucose + G00084 <=> GDP + G00085 (R06222, EC 2.4.1.152, 2.4.1.-). Catalysed by 4-galactosyl-N-acetylglucosaminide 3-alpha-L-fucosyltransferase: 108256900, 108263097, fut9a, si:ch1073-440p11.2; galactoside alpha-1,3-fucosyltransferase 4: 108280630.
(Gal)4 (Glc)1 (GlcNAc)3 (LFuc)2 (Cer)1 => (Gal)4 (Glc)1 (GlcNAc)3 (LFuc)3 (Cer)1. GDP-L-fucose + G00085 <=> GDP + G00086 (R06224, EC 2.4.1.152, 2.4.1.-). Catalysed by 4-galactosyl-N-acetylglucosaminide 3-alpha-L-fucosyltransferase: 108256900, 108263097, fut9a, si:ch1073-440p11.2; galactoside alpha-1,3-fucosyltransferase 4: 108280630.

This pathway is Glycosphingolipid biosynthesis - lacto and neolacto series - Ictalurus punctatus (channel catfish).
KEGG pathway ipu00601
Class: Metabolism > Glycan biosynthesis and metabolism

[Modules complete in this genome]
Glycosphingolipid biosynthesis, lacto-series, LacCer => Lc4Cer (M00070)
Glycosphingolipid biosynthesis, neolacto-series, LacCer => nLc4Cer (M00071)
